Membrane bioenergetics in Frankia inefficax EuI1c
Subsystem of EMBL GEMs Frankia inefficax EuI1c, a genome-scale metabolic model of Frankia inefficax EuI1c. It holds 3 reactions and 1 gene.
The model file names no subsystems; reactions are grouped by the subsystem or pathway that their identifiers have in BiGG, VMH, KEGG or MetaCyc, so a group may be only a fragment of its pathway.

1. FMN reductase  NADPH dependent
   FMN + H+ + NADPH => NADP+ + Flavin mononucleotide reduced  (cytosol)

2. NADH dehydrogenase  Menaquinone 7  no proton
   H+ + NADH + Menaquinone 7 => NAD+ + Menaquinol 7  (cytosol)
   Genes: WP_013421857.1

3. Nitrate reductase
   2 H+ [cytosol] + Nitrate [cytosol] + Menaquinol 7 [cytosol] => H2O [cytosol] + Nitrite [cytosol] + 2 H+ [extracellular space] + Menaquinone 7 [cytosol]